Organism: Paenibacillus validus. Proteins placed by automatic annotation (unreviewed entries).

Member: ribonucleoside-diphosphate reductase (EC 1.17.4.1). Genes: GNP93_09795 (A0A7X2Z9Y1), GNP93_09790 (A0A7X2ZAY2)
  a 2'-deoxyribonucleoside 5'-diphosphate + [thioredoxin]-disulfide + H2O = a ribonucleoside 5'-diphosphate + [thioredoxin]-dithiol [RHEA:23252]

Pathway: DNA replication (genetic information processing) in Paenibacillus validus.
